RNA processing > organelle machinery > pre-mRNA splicing > plastidial RNA splicing > group-II intron splicing > CRS2-CAF splicing factor complexes
Fragaria vesca, MapMan bin assignment (PLAZA 5.0)

Identifier: 16.11.4.1.1.9
Parent bin: RNA processing > organelle machinery > pre-mRNA splicing > plastidial RNA splicing > group-II intron splicing
Child terms with annotated genes: RNA processing > organelle machinery > pre-mRNA splicing > plastidial RNA splicing > group-II intron splicing > CRS2-CAF splicing factor complexes > component CRS2 (1); RNA processing > organelle machinery > pre-mRNA splicing > plastidial RNA splicing > group-II intron splicing > CRS2-CAF splicing factor complexes > component CAF (2)

RNA processing > organelle machinery > pre-mRNA splicing > plastidial RNA splicing > group-II intron splicing > CRS2-CAF splicing factor complexes > component CRS2 (1):
- FvH4_5g29670

RNA processing > organelle machinery > pre-mRNA splicing > plastidial RNA splicing > group-II intron splicing > CRS2-CAF splicing factor complexes > component CAF (2):
- FvH4_1g05780
- FvH4_4g32880
